One subsystem of Gut microbiome atlas model msp_0058, a genome-scale metabolic model of [Ruminococcus] gnavus (metagenomic species pangenome msp_0058): 8 reactions.
The model file names no subsystems; reactions are grouped by the subsystem or pathway that their identifiers have in BiGG, VMH, KEGG or MetaCyc, so a group may be only a fragment of its pathway.

reaction | equation | compartment | EC | gene rule | PMID
L-Tyrosine:2-oxoglutarate aminotransferase | 2-Oxoglutarate + L-Tyrosine ⇌ L-Glutamate + p-hydroxyphenylpyruvate | cytosol | 2.6.1.1, 2.6.1.1, 2.6.1.9, 2.6.1.5, 2.6.1.57, 2.6.1.9 | - | -
4-Hydroxyphenylpyruvate:oxygen oxidoreductase | O2 + p-hydroxyphenylpyruvate → CO2 + Homogentisate | cytosol | 1.13.11.27 | - | -
rxn03397 | S-Adenosyl-L-methionine + 2-Octaprenyl-6-methoxy-1,4-benzoquinone → S-Adenosyl-homocysteine + H+ + 2-Octaprenyl-3-methyl-6-methoxy-1,4-benzoquinone | cytosol | 2.1.1.- | - | -
rxn05023 | H2O + 1,4-Dihydroxy-2-naphthoyl-CoA → CoA + H+ + 1-4-Dihydroxy-2-naphthoate | cytosol | 3.1.2.- | - | -
rxn04673 | 1-4-Dihydroxy-2-naphthoate + Phytyl diphosphate → CO2 + PPi + H+ + Demethylphylloquinone | cytosol | 2.5.1.- | - | -
rxn04674 | S-Adenosyl-L-methionine + Demethylphylloquinone → S-Adenosyl-homocysteine + H+ + Vitamin K1 | cytosol | 2.1.1.- | - | -
s-adenosylmethione:2-demethylmenaquinol methyltransferase | S-Adenosyl-L-methionine + H+ + 2dmmq7 → S-Adenosyl-homocysteine + mql7 | cytosol | 2.1.1.- | - | -
2-succinyl-5-enolpyruvyl-6-hydroxy-3-cyclohexene-1-carboxylate | 2-Oxoglutarate + H+ + Isochorismate → CO2 + 2-Succinyl-5-enolpyruvyl-6-hydroxy-3-cyclohexene-1-carboxylate | cytosol | 2.2.1.9 | - | -

Subsystem: Ubiquinone and other terpenoid-quinone biosynthesis